Purine biosynthesis in Jinshanibacter zhutongyuii CF-458

Genome GCF_004295645.1 (Gammaproteobacteria); 16 of 20 orthologous groups present.

- PurF, Glutamine phosphoribosylpyrophosphate amidotransferase (COG0034; EC 2.4.2.14): EKN56_RS06155 (WP_130590997.1, 505 aa)
  5-phospho-beta-D-ribosylamine + L-glutamate + diphosphate = 5-phospho-alpha-D-ribose 1-diphosphate + L-glutamine + H2O
- PurD, Phosphoribosylamine-glycine ligase (COG0151; EC 6.3.4.13): EKN56_RS17850 (WP_130593040.1, 429 aa)
  5-phospho-beta-D-ribosylamine + glycine + ATP = N(1)-(5-phospho-beta-D-ribosyl)glycinamide + ADP + phosphate + H(+)
- PurN, Folate-dependent phosphoribosylglycinamide formyltransferase (COG0299; EC 2.1.2.2): EKN56_RS17265 (WP_130592944.1, 212 aa)
  N(1)-(5-phospho-beta-D-ribosyl)glycinamide + (6R)-10-formyltetrahydrofolate = N(2)-formyl-N(1)-(5-phospho-beta-D-ribosyl)glycinamide + (6S)-5,6,7,8-tetrahydrofolate + H(+)
- PurU, Formyltetrahydrofolate hydrolase (COG0788; EC 3.5.1.10): EKN56_RS04835 (WP_130590770.1, 277 aa)
  (6R)-10-formyltetrahydrofolate + H2O = (6S)-5,6,7,8-tetrahydrofolate + formate + H(+)
- PurL1, Phosphoribosylformylglycinamidine (FGAM) synthase, synthetase domain (COG0046; EC 6.3.5.3): EKN56_RS17755 (WP_130593028.1, 1295 aa)
  N(2)-formyl-N(1)-(5-phospho-beta-D-ribosyl)glycinamide + L-glutamine + ATP + H2O = 2-formamido-N(1)-(5-O-phospho-beta-D-ribosyl)acetamidine + L-glutamate + ADP + phosphate + H(+)
- PurL2, Phosphoribosylformylglycinamidine (FGAM) synthase, glutamine amidotransferase domain (COG0047; EC 6.3.5.3): EKN56_RS17755 (WP_130593028.1, 1295 aa)
  N(2)-formyl-N(1)-(5-phospho-beta-D-ribosyl)glycinamide + L-glutamine + ATP + H2O = 2-formamido-N(1)-(5-O-phospho-beta-D-ribosyl)acetamidine + L-glutamate + ADP + phosphate + H(+)
- PurM, Phosphoribosylaminoimidazole (AIR) synthetase (COG0150; EC 6.3.3.1): EKN56_RS17260 (WP_130592943.1, 345 aa)
  2-formamido-N(1)-(5-O-phospho-beta-D-ribosyl)acetamidine + ATP = 5-amino-1-(5-phospho-beta-D-ribosyl)imidazole + ADP + phosphate + H(+)
- PurK, Phosphoribosylaminoimidazole carboxylase (NCAIR synthetase) (COG0026; EC 6.3.4.18): EKN56_RS11205 (WP_130591855.1, 355 aa)
  5-amino-1-(5-phospho-beta-D-ribosyl)imidazole + hydrogencarbonate + ATP = 5-carboxyamino-1-(5-phospho-D-ribosyl)imidazole + ADP + phosphate + 2 H(+)
- PurE, Phosphoribosylcarboxyaminoimidazole (NCAIR) mutase (COG0041; EC 5.4.99.18): EKN56_RS11200 (WP_130591854.1, 169 aa)
  5-carboxyamino-1-(5-phospho-D-ribosyl)imidazole + H(+) = 5-amino-1-(5-phospho-D-ribosyl)imidazole-4-carboxylate
- PurC, Phosphoribosylaminoimidazole-succinocarboxamide (SAICAR) synthase (COG0152; EC 6.3.2.6): EKN56_RS17190 (WP_130592930.1, 237 aa)
  5-amino-1-(5-phospho-D-ribosyl)imidazole-4-carboxylate + L-aspartate + ATP = (2S)-2-[5-amino-1-(5-phospho-beta-D-ribosyl)imidazole-4-carboxamido]succinate + ADP + phosphate + 2 H(+)
- PurB, Adenylosuccinate lyase (COG0015; EC 4.3.2.2): EKN56_RS00580 (WP_130590041.1, 446 aa), EKN56_RS03490 (WP_130590537.1, 455 aa), EKN56_RS05785 (WP_130590937.1, 454 aa), EKN56_RS06815 (WP_130591081.1, 456 aa), EKN56_RS18115 (WP_130593084.1, 450 aa)
  (1) N(6)-(1,2-dicarboxyethyl)-AMP = fumarate + AMP. (2) (2S)-2-[5-amino-1-(5-phospho-beta-D-ribosyl)imidazole-4-carboxamido]succinate = 5-amino-1-(5-phospho-beta-D-ribosyl)imidazole-4-carboxamide + fumarate
- PurH, Phosphoribosylaminoimidazolecarboxamide formyltransferase (AICAR transformylase) (COG0138; EC 2.1.2.3): EKN56_RS17845 (WP_130593039.1, 529 aa)
  (6R)-10-formyltetrahydrofolate + 5-amino-1-(5-phospho-beta-D-ribosyl)imidazole-4-carboxamide = 5-formamido-1-(5-phospho-D-ribosyl)imidazole-4-carboxamide + (6S)-5,6,7,8-tetrahydrofolate
- PurA, Adenylosuccinate synthase (COG0104; EC 6.3.4.4): EKN56_RS01665 (WP_130590221.1, 432 aa)
  IMP + L-aspartate + GTP = N(6)-(1,2-dicarboxyethyl)-AMP + GDP + phosphate + 2 H(+)
- GuaB, IMP dehydrogenase/GMP reductase (COG0516; EC 1.1.1.205): EKN56_RS13830 (WP_130592317.1, 347 aa), EKN56_RS17555 (WP_130592994.1, 489 aa)
  IMP + NAD(+) + H2O = XMP + NADH + H(+)
- GuaA1, GMP synthase, glutamine amidotransferase domain (COG0518; EC 6.3.5.2): EKN56_RS17550 (WP_130592993.1, 525 aa)
  XMP + L-glutamine + ATP + H2O = GMP + L-glutamate + AMP + diphosphate + 2 H(+)
- GuaA2, GMP synthase, PP-ATPase domain/subunit (COG0519; EC 6.3.5.2): EKN56_RS17550 (WP_130592993.1, 525 aa)
  XMP + L-glutamine + ATP + H2O = GMP + L-glutamate + AMP + diphosphate + 2 H(+)
Not found in this genome: PurT (COG0027), PurS (COG1828), PurP (COG1759), PurO (COG3363)
